Protein lipoylation via endogenous pathway in Tianweitania sediminis

Class: Protein modification. Proteins placed by automatic annotation (unreviewed entries).

Sub-pathway: protein N(6)-(lipoyl)lysine from octanoyl-[acyl-carrier-protein]
Step 1 of 2: lipoyl(octanoyl) transferase (EC 2.3.1.181). Genes: lipB (J5Y06_16660, A0A8J7UME8)
  octanoyl-[ACP] + L-lysyl-[protein] = N(6)-octanoyl-L-lysyl-[protein] + holo-[ACP] + H(+) [RHEA:17665]
Step 2 of 2: lipoyl synthase (EC 2.8.1.8). Genes: lipA (J5Y06_16455, A0A8J7R3G3)
  [[Fe-S] cluster scaffold protein carrying a second [4Fe-4S](2+) cluster] + N(6)-octanoyl-L-lysyl-[protein] + 2 oxidized [2Fe-2S]-[ferredoxin] + 2 S-adenosyl-L-methionine + 4 H(+) = [[Fe-S] cluster scaffold protein] + N(6)-[(R)-dihydrolipoyl]-L-lysyl-[protein] + 4 Fe(3+) + 2 hydrogen sulfide + 2 5'-deoxyadenosine + 2 L-methionine + 2 reduced [2Fe-2S]-[ferredoxin] [RHEA:16585]
